# Protein homeostasis > ubiquitin-proteasome system > N-degron pathways > Arg/N-degron pathway > N-terminal modification > Nt-glutamine amidase (NTAQ)

Organism: Sequoiadendron giganteum
Source: MapMan bin assignment (PLAZA 5.0)

Genes assigned to this bin (1):
- SEGI_00420

Identifier: 19.2.1.2.1.3
Parent bin: Protein homeostasis > ubiquitin-proteasome system > N-degron pathways > Arg/N-degron pathway > N-terminal modification
